Pyridoxal 5'-phosphate salvage in Rubrobacter xylanophilus

Class: Cofactor metabolism. Proteins placed by automatic annotation (unreviewed entries).

Sub-pathway: pyridoxal 5'-phosphate from pyridoxal
Step 1 of 1: pyridoxal kinase (EC 2.7.1.35). Genes: pdxY (RxyAA322_29720, A0A510HMP4)
  pyridoxal + ATP = pyridoxal 5'-phosphate + ADP + H(+) [RHEA:10224]

Sub-pathway: pyridoxal 5'-phosphate from pyridoxine 5'-phosphate
Step 1 of 1: pyridoxal 5'-phosphate synthase (EC 1.4.3.5). Genes: pdxH (RxyAA322_15800, A0A510HIA5)
  pyridoxine 5'-phosphate + O2 = pyridoxal 5'-phosphate + H2O2 [RHEA:15149]
  pyridoxamine 5'-phosphate + O2 + H2O = pyridoxal 5'-phosphate + H2O2 + NH4(+) [RHEA:15817]
